# Cationic antimicrobial peptide (CAMP) resistance - Pampinifervens florentissimum
KEGG pathway pflo01503
Organism: Pampinifervens florentissimum (Prokaryotes > Bacteria > Aquificota > Pampinifervens)
Genes are placed on KEGG's reference pathway by orthology. The organism may not use every step.
Only part of this genome's gene assignments is listed here.
Class: Human Diseases > Drug resistance: antimicrobial

Interactions and regulation (reference wiring, genes placed by orthology)
* Key: -> activation, -| inhibition, => induced expression, =| repressed expression, --- binding, -+- dissociation, ..> indirect effect, -/- lost interaction, ... state change.
* lpxA -> KDO2-lipid A

Genes
* lpxA (G3M65_05445): UDP-N-acetylglucosamine acyltransferase [K00677; EC 2.3.1.129]
